Reactions with no subsystem in unclassified Ruminococcaceae (metagenomic species pangenome msp_1002) (part 2 of 2)
Subsystem of Gut microbiome atlas model msp_1002, a genome-scale metabolic model of unclassified Ruminococcaceae (metagenomic species pangenome msp_1002). It holds 392 reactions.

198. trans-hexaprenyltranstransferase, EC 2.5.1.30
   Isopentenyldiphosphate + all-trans-Hexaprenyl diphosphate -> PPi + all-trans-Heptaprenyl diphosphate  (cytosol)

199. rxn12008, EC 2.5.1.-
   Isopentenyldiphosphate + all-trans-Heptaprenyl diphosphate -> PPi + Farnesylfarnesylgeraniol  (cytosol)

200. (E)-octaprenyl-diphosphate:isopentenyl-diphosphate, EC 2.5.1.11
   Isopentenyldiphosphate + Farnesylfarnesylgeraniol -> PPi + Solanesyl diphosphate  (cytosol)

201. (E)-nonaprenyl-diphosphate:isopentenyl-diphosphatenonaprenyltranstransferase, EC 2.5.1.-
   Isopentenyldiphosphate + Solanesyl diphosphate -> PPi + all trans Decaprenyl diphosphate  (cytosol)

202. di-trans,poly-cis-decaprenyl-diphosphate:isopentenyl-diphosphate, EC 2.5.1.31
   Isopentenyldiphosphate + all trans Decaprenyl diphosphate -> PPi + Bactoprenyl diphosphate  (cytosol)

203. murein polymerizing transglycosylase 2 (three linked units)
   Undecaprenyl-diphospho-N-acetylmuramoyl--N-acetylglucosamine-L-ala-D-glu-meso-2-6-diaminopimeloyl-D-ala-D-ala + two linked disacharide pentapeptide murein units (uncrosslinked, middle of chain) <-> Bactoprenyl diphosphate + three linked disacharide pentapeptide murein units (uncrosslinked, middle of chain)  (cytosol)

204. murein crosslinking transpeptidase 1A:(A2pm->D-ala) (periplasm)
   three linked disacharide pentapeptide murein units (uncrosslinked, middle of chain) <-> 2 D-Alanine + three disacharide linked murein units (pentapeptide crosslinked tetrapeptide (A2pm->D-ala) tetrapeptide corsslinked tetrapeptide (A2pm->D-ala)) (middle of chain)  (cytosol)

205. murein D,D-carboxypeptidase (murein5px4p) (periplasm), EC 3.4.16.4
   H2O + two disacharide linked murein units, pentapeptide crosslinked tetrapeptide (A2pm->D-ala) (middle of chain) <-> D-Alanine + two disacharide linked murein units, tetrapeptide corsslinked tetrapeptide (A2pm->D-ala) (middle of chain)  (cytosol)

206. murein D,D-carboxypeptidase (murein5px4px4p) (periplasm), EC 3.4.16.4
   H2O + three disacharide linked murein units (pentapeptide crosslinked tetrapeptide (A2pm->D-ala) tetrapeptide corsslinked tetrapeptide (A2pm->D-ala)) (middle of chain) <-> D-Alanine + three disacharide linked murein units (tetrapeptide crosslinked tetrapeptide (A2pm->D-ala) & tetrapeptide corsslinked tetrapeptide (A2pm->D-ala)) (middle of chain)  (cytosol)

207. murein D,D-carboxypeptidase (murein5p5p) (periplasm), EC 3.4.16.4
   H2O + two linked disacharide pentapeptide murein units (uncrosslinked, middle of chain) <-> D-Alanine + two linked disacharide pentapeptide and tetrapeptide murein units (uncrosslinked, middle of chain)  (cytosol)

208. murein D,D-carboxypeptidase (murein5p4p) (periplasm), EC 3.4.16.4
   H2O + two linked disacharide pentapeptide and tetrapeptide murein units (uncrosslinked, middle of chain) <-> D-Alanine + two linked disacharide tetrapeptide murein units (uncrosslinked, middle of chain)  (cytosol)

209. murein D,D-carboxypeptidase (murein5p3p) (periplasm), EC 3.4.16.4
   H2O + two linked disacharide pentapeptide and tripeptide murein units (uncrosslinked, middle of chain) <-> D-Alanine + two linked disacharide tetrapeptide and tripeptide murein units (uncrosslinked, middle of chain)  (cytosol)

210. murein L,D-carboxypeptidase (murein4p3p) (periplasm), EC 3.4.17.13
   H2O + two linked disacharide tetrapeptide and tripeptide murein units (uncrosslinked, middle of chain) <-> D-Alanine + two linked disacharide tripeptide murein units (uncrosslinked, middle of chain)  (cytosol)

211. murein D,D-endopeptidase (murein5px4p) (periplasm)
   H2O + two disacharide linked murein units, pentapeptide crosslinked tetrapeptide (A2pm->D-ala) (middle of chain) <-> two linked disacharide pentapeptide and tetrapeptide murein units (uncrosslinked, middle of chain)  (cytosol)

212. ATP:5-dehydro-2-deoxy-D-gluconate 6-phosphotransferase, EC 2.7.1.92
   ATP + DKH <-> ADP + DKHP  (cytosol)

213. S-adenosyl-L-methionine:(E)-prop-1-ene-1,2,3-tricarboxylate, EC 2.1.1.144
   S-Adenosyl-L-methionine + trans-Aconitate -> S-Adenosyl-homocysteine + (E)-3-(Methoxycarbonyl)pent-2-enedioate  (cytosol)

214. L-iditol:NAD+ 2-oxidoreductase, EC 1.1.1.14
   NADH + H+ + L-Sorbose -> NAD + L-Iditol  (cytosol)

215. 5'-ribonucleotide phosphohydrolase, EC 3.1.3.5
   H2O + 5'-Ribonucleotide -> Phosphate + H+ + Ribonucleoside  (cytosol)

216. FACOAL140(ISO), EC 6.2.1.3
   ATP + CoA + H+ + fa1 -> PPi + AMP + fa1coa  (cytosol)

217. FACOAL150(anteiso), EC 6.2.1.3
   ATP + CoA + H+ + fa4 -> PPi + AMP + fa4coa  (cytosol)

218. FACOAL150(ISO), EC 6.2.1.3
   ATP + CoA + H+ + fa3 -> PPi + AMP + fa3coa  (cytosol)

219. FACOAL160(ISO), EC 6.2.1.3
   ATP + CoA + H+ + fa6 -> PPi + AMP + fa6coa  (cytosol)

220. FACOAL170(anteiso), EC 6.2.1.3
   ATP + CoA + H+ + fa12 -> PPi + AMP + fa12coa  (cytosol)

221. FACOAL170(ISO), EC 6.2.1.3
   ATP + CoA + H+ + fa11 -> PPi + AMP + fa11coa  (cytosol)

222. Chloride:hydrogen-peroxide oxidoreductase, EC 1.11.1.10
   H2O2 + 2 Cl- + 2 RH <-> 2 H2O + 2 RCl  (cytosol)

223. chloride:hydrogen-peroxide oxidoreductase, EC 1.11.1.10
   H2O2 + Cl- + RH <-> 2 H2O + RCl  (cytosol)

224. Dinucleotide nucleotidohydrolase, EC 3.6.1.9
   H2O + Dinucleotide -> 2 Mononucleotide  (cytosol)

225. rxn05778, EC 1.4.1.1, 1.4.1.2, 1.4.1.3, 1.4.1.4, 1.4.1.5, 1.4.1.7, 1.4.1.8, 1.4.1.9, 1.4.1.10, 1.4.1.12, 1.4.1.15, 1.4.1.19, 1.4.1.20
   NADH + NH3 + 2-Oxo acid -> H2O + NAD + alpha-Amino acid  (cytosol)

226. rxn05779, EC 1.4.1.1, 1.4.1.2, 1.4.1.3, 1.4.1.4, 1.4.1.5, 1.4.1.7, 1.4.1.8, 1.4.1.9, 1.4.1.10, 1.4.1.12, 1.4.1.15, 1.4.1.19, 1.4.1.20
   NADPH + NH3 + 2-Oxo acid -> H2O + NADP + alpha-Amino acid  (cytosol)

227. Secondary_alcohol:NAD+ oxidoreductase, EC 1.1.1.1
   NADH + H+ + Ketone -> NAD + Secondary alcohol  (cytosol)

228. Dethiobiotin:sulfur sulfurtransferase, EC 2.8.1.6
   2 S-Adenosyl-L-methionine + S + Dethiobiotin -> 2 L-Methionine + BIOT + 2 5'-Deoxyadenosine  (cytosol)

229. Formate acetyltransferase-glycine, EC 1.97.1.4
   S-Adenosyl-L-methionine + Dihydroflavodoxin + [Formate C-acetyltransferase]-glycine <-> L-Methionine + 5'-Deoxyadenosine + Flavodoxin semiquinone + [Formate C-acetyltransferase]-glycin-2-yl radical  (cytosol)

230. L-Histidinal:NAD+ oxidoreductase, EC 1.1.1.23
   2 NADH + H+ + L-Histidine -> H2O + 2 NAD + L-Histidinal  (cytosol)

231. 2-Lysophosphatidylcholine acylhydrolase, EC 3.1.1.5
   2 H2O + Lecithin -> 2 Carboxylic acid + 2 H+ + Glycerophosphocholine  (cytosol)

232. triacylglycerol acylhydrolase, EC 3.1.1.3, 3.1.1.34, 3.1.1.79
   H2O + Triglyceride -> Carboxylic acid + H+ + 1,2-Diacyl-sn-glycerol  (cytosol)

233. 1,2-Diacyl-sn-glycerol acylhydrolase, EC 3.1.1.3
   H2O + 1,2-Diacyl-sn-glycerol -> Carboxylic acid + H+ + 2-Glyceride  (cytosol)

234. 1-Phosphatidyl-D-myo-inositol inositolphosphohydrolase, EC 4.6.1.13
   1-Phosphatidyl-myo-inositol <-> D-myo-Inositol 1,2-cyclic phosphate + 1,2-Diacyl-sn-glycerol  (cytosol)

235. NADH:ubiquinone oxidoreductase, EC 1.6.5.3
   NADH + H+ + Q -> NAD + QH2  (cytosol)

236. rxn06285, EC 2.1.1.72
   S-Adenosyl-L-methionine + DNA adenine -> S-Adenosyl-homocysteine + H+ + DNA 6-methylaminopurine  (cytosol)

237. tRNA-uridine uracilmutase, EC 5.4.99.12
   tRNA uridine -> tRNA pseudouridine  (cytosol)

238. alpha-L-fucoside fucohydrolase, EC 3.2.1.51
   H2O + alpha-L-Fucoside -> Alcohol + L-Fucose  (cytosol)

239. (3R)-3-Hydroxyacyl-CoA hydro-lyase, EC 4.2.1.17
   (R)-3-Hydroxyacyl-CoA <-> H2O + cis-2,3-Dehydroacyl-CoA  (cytosol)

240. rxn06394, EC 3.2.1.18
   H2O + GM3 -> Neu5Ac + LacCer  (cytosol)

241. 5,10-Methylenetetrahydrofolate:tRNA-UpsiC, EC 2.1.1.74
   5-10-Methylenetetrahydrofolate + FADH2 + tRNA UpsiC -> FAD + Tetrahydrofolate + tRNA TpsiC  (cytosol)

242. tRNA-guanine:queuine tRNA-ribosyltransferase, EC 2.4.2.29
   Base Q + tRNA guanine -> H+ + Guanine + tRNA queuine  (cytosol)

243. Monoamide of a dicarboxylic acid amidohydrolase, EC 3.5.1.3
   H2O + Monoamide of a dicarboxylic acid -> NH3 + Dicarboxylate  (cytosol)

244. Monocarboxylic acid amide amidohydrolase, EC 3.5.1.4
   H2O + Monocarboxylic acid amide -> NH3 + Carboxylic acid  (cytosol)

245. S-(2-Hydroxyacyl)glutathione hydrolase, EC 3.1.2.6
   H2O + S-(2-Hydroxyacyl)glutathione -> GSH + 2-Hydroxy carboxylate  (cytosol)

246. arsenate reductase, EC 1.20.4.1
   2 GSH + 2 H+ + Arsenate <-> H2O + Oxidized glutathione + Arsenite  (cytosol)

247. Oligoglycosylglucosylceramide glycohydrolase, EC 3.2.1.123
   H2O + Oligoglycosylglucosylceramide <-> Ceramide + Oligoglycosylglucose  (cytosol)

248. Aminoacyl-tRNA aminoacylhydrolase, EC 3.1.1.29
   H2O + N-Substituted aminoacyl-tRNA -> H+ + tRNA + N-Substituted amino acid  (cytosol)

249. Digalactosyl-diacylglycerol galactohydrolase, EC 3.2.1.22
   H2O + DGDG -> Galactose + MGDG  (cytosol)

250. rxn06760, EC 3.2.1.18
   H2O + GD1a -> Neu5Ac + GM1  (cytosol)

251. D-Galactosyl-N-acetyl-D-galactosaminyl-(N-acetylneuraminyl)-D-, EC 3.2.1.23
   H2O + GM1 -> Galactose + GM2  (cytosol)

252. rxn06752, EC 3.2.1.18
   H2O + GM2 -> Neu5Ac + GA2  (cytosol)

253. Cyanoglycoside glucohydrolase, EC 3.2.1.21
   H2O + Cyanoglycoside -> D-Glucose + Cyanohydrin  (cytosol)

254. UDP-glucose:1,2-diacyl-3-O-(alpha-D-glucopyranosyl)-sn-glycerol, EC 2.4.1.208
   UDP-glucose + 1,2-Diacyl-3-O-(alpha-D-glucopyranosyl)-sn-glycerol <-> UDP + Glcalpha1->2Glcalpha1->3acyl2Gro  (cytosol)

255. rxn06889, EC 1.1.1.1
   cis-3-Chloro-2-propene-1-ol -> 2 H+ + cis-3-Chloroallyl aldehyde  (cytosol)

256. Formyl-L-methionyl peptide amidohydrolase, EC 3.5.1.88
   H2O + Formyl-L-methionyl peptide <-> Formate + H+ + Methionyl peptide  (cytosol)

257. rubredoxin:superoxide oxidoreductase, EC 1.15.1.2
   2 H+ + O2- + Reduced rubredoxin <-> H2O2 + Oxidized rubredoxin  (cytosol)

258. rxn07056, EC 3.5.1.1, 3.5.1.2, 3.5.1.3, 3.5.1.4, 3.5.1.5, 3.5.1.6, 3.5.1.12, 3.5.1.19, 3.5.1.20, 3.5.1.29, 3.5.1.30, 3.5.1.35, 3.5.1.38, 3.5.1.42, 3.5.1.43, 3.5.1.44
   H2O + Amide -> NH3 + Carboxylic acid  (cytosol)

259. NADH:quinone oxidoreductase, EC 1.6.5.2
   NADH + H+ + Chinone -> NAD + Quinol  (cytosol)

260. rxn07846, EC 4.6.1.-
   2 GTP <-> 2 PPi + cdiGMP  (cytosol)

261. 3-oxoacyl-[acyl-carrier-protein] reductase (n-C12:1), EC 1.1.1.100
   NADPH + H+ + 3-oxo-cis-dodec-5-enoyl-[acyl-carrier protein] -> NADP + (R)-3-hydroxy-cis-dodec-5-enoyl-[acyl-carrier protein]  (cytosol)

262. 3-oxoacyl-[acyl-carrier-protein] reductase (n-C14:1), EC 1.1.1.100
   NADPH + H+ + 3-oxo-cis-myristol-7-eoyl-[acyl-carrier protein] -> NADP + (R)-3-hydroxy-cis-myristol-7-eoyl-[acyl-carrier protein]  (cytosol)

263. 3-oxoacyl-[acyl-carrier-protein] reductase (n-C16:1), EC 1.1.1.100
   NADPH + H+ + 3-oxo-cis-palm-9-eoyl-[acyl-carrier protein] -> NADP + (R)-3-hydroxy-cis-palm-9-eoyl-[acyl-carrier protein]  (cytosol)

264. 3-oxoacyl-[acyl-carrier-protein] reductase (n-C18:0), EC 1.1.1.100
   NADPH + H+ + 3-Oxooctadecanoyl-[acyl-carrier protein] -> NADP + R-3-Hydroxyoctadecanoyl-acyl-carrierprotein-  (cytosol)

265. 3-oxoacyl-[acyl-carrier-protein] reductase (n-C18:1), EC 1.1.1.100
   NADPH + H+ + 3-oxo-cis-vacc-11-enoyl-[acyl-carrier protein] -> NADP + (R)-3-hydroxy-cis-vacc-11-enoyl-[acyl-carrier protein]  (cytosol)

266. 3-oxoacyl-[acyl-carrier-protein] reductase (n-C4:0), EC 1.1.1.100
   NADPH + H+ + Acetoacetyl-ACP -> NADP + (R)-3-Hydroxyacyl-[acyl-carrier protein]  (cytosol)

267. Arbutin 6-phosphate glucohydrolase, EC 3.2.1.86
   H2O + Arbutin-6P -> D-glucose-6-phosphate + Quinol  (cytosol)

268. Biotin synthase, EC 2.8.1.6
   S-Adenosyl-L-methionine + S + Dethiobiotin -> L-Methionine + H+ + BIOT + 5'-Deoxyadenosine  (cytosol)

269. diacylglycerol kinase (n-C12:0), EC 2.7.1.107
   ATP + 1,2-Diacyl-sn-glycerol didodecanoyl -> ADP + 1,2-didodecanoyl-sn-glycerol 3-phosphate  (cytosol)

270. diacylglycerol kinase (n-C14:0), EC 2.7.1.107
   ATP + 1,2-Diacyl-sn-glycerol ditetradecanoyl -> ADP + 1,2-ditetradecanoyl-sn-glycerol 3-phosphate  (cytosol)

271. diacylglycerol kinase (n-C14:1), EC 2.7.1.107
   ATP + 1,2-Diacyl-sn-glycerol ditetradec-7-enoyl -> ADP + 1,2-ditetradec-7-enoyl-sn-glycerol 3-phosphate  (cytosol)

272. diacylglycerol kinase (n-C16:0), EC 2.7.1.107
   ATP + 1,2-Diacyl-sn-glycerol dihexadecanoyl -> ADP + 1,2-dihexadecanoyl-sn-glycerol 3-phosphate  (cytosol)

273. diacylglycerol kinase (n-C16:1), EC 2.7.1.107
   ATP + 1,2-Diacyl-sn-glycerol dihexadec-9-enoyl -> ADP + 1,2-dihexadec-9-enoyl-sn-glycerol 3-phosphate  (cytosol)

274. diacylglycerol kinase (n-C18:0), EC 2.7.1.107
   ATP + 1,2-Diacyl-sn-glycerol dioctadecanoyl -> ADP + 1,2-dioctadecanoyl-sn-glycerol 3-phosphate  (cytosol)

275. diacylglycerol kinase (n-C18:1), EC 2.7.1.107
   ATP + 1,2-Diacyl-sn-glycerol dioctadec-11-enoyl -> ADP + 1,2-dioctadec-11-enoyl-sn-glycerol 3-phosphate  (cytosol)

276. 3-hydroxyacyl-CoA dehydratase (3-hydroxyoctadecanoyl-CoA), EC 4.2.1.17
   H2O + (2E)-Octadecenoyl-CoA -> (S)-3-Hydroxyoctadecanoyl-CoA  (cytosol)

277. fatty-acid-CoA ligase (decanoate transport via vectoral Co-A coupling), EC 6.2.1.3
   ATP + CoA + H+ + Decanoate -> PPi + AMP + Decanoyl-CoA  (cytosol)

278. fatty-acid-CoA ligase (hexanoate transport via vectoral Co-A coupling), EC 6.2.1.3
   ATP + CoA + H+ + Hexanoate -> PPi + AMP + Hexanoyl-CoA  (cytosol)

279. fatty-acid-CoA ligase (octanoate transport via vectoral Co-A coupling), EC 6.2.1.3
   ATP + CoA + H+ + octanoate -> PPi + AMP + Octanoyl-CoA  (cytosol)

280. Glycerophosphodiester phosphodiesterase (Glycerophosphoserine), EC 3.1.4.46
   H2O + Glycerophosphoserine -> L-Serine + Glycerol-3-phosphate  (cytosol)

281. Lysophospholipase L1 (2-acylglycerophosphoethanolamine, n-C12:0) (periplasm), EC 3.1.1.5
   H2O + 1-Acyl-sn-glycero-3-phosphoethanolamine dodecanoyl -> H+ + Glycerophosphoethanolamine + ddca  (cytosol)

282. Lysophospholipase L1 (2-acylglycerophosphoethanolamine, n-C14:0) (periplasm), EC 3.1.1.5
   H2O + 1-Acyl-sn-glycero-3-phosphoethanolamine tetradecanoyl -> H+ + Glycerophosphoethanolamine + Myristic acid  (cytosol)

283. Lysophospholipase L1 (2-acylglycerophosphoethanolamine, n-C14:1) (periplasm), EC 3.1.1.5
   H2O + 1-Acyl-sn-glycero-3-phosphoethanolamine tetradec-7-enoyl -> H+ + Glycerophosphoethanolamine + tetradecenoate  (cytosol)

284. Lysophospholipase L1 (2-acylglycerophosphoethanolamine, n-C16:0) (periplasm), EC 3.1.1.5
   H2O + 1-Acyl-sn-glycero-3-phosphoethanolamine hexadecanoyl -> H+ + Palmitate + Glycerophosphoethanolamine  (cytosol)

285. Lysophospholipase L1 (2-acylglycerophosphoethanolamine, n-C16:1) (periplasm), EC 3.1.1.5
   H2O + 1-Acyl-sn-glycero-3-phosphoethanolamine hexadec-9-enoyl -> H+ + Glycerophosphoethanolamine + hexadecenoate  (cytosol)

286. Lysophospholipase L1 (2-acylglycerophosphoethanolamine, n-C18:0) (periplasm), EC 3.1.1.5
   H2O + H+ + L-2-Lysophosphatidylethanolamine -> Glycerophosphoethanolamine + ocdca  (cytosol)

287. Lysophospholipase L1 (2-acylglycerophosphoethanolamine, n-C18:1) (periplasm), EC 3.1.1.5
   H2O + L-2-Lysophosphatidylethanolamine -> H+ + Glycerophosphoethanolamine + octadecenoate  (cytosol)

288. Lysophospholipase L1 (2-acylglycerophosphoglycerol, n-C12:0) (periplasm), EC 3.1.1.5
   H2O + 1-Acyl-sn-glycero-3-phosphoglycerol dodecanoyl -> H+ + ddca + Glycerophosphoglycerol  (cytosol)

289. Glycerophosphodiester phosphodiesterase (Glycerophosphoglycerol), EC 3.1.4.46
   H2O + Glycerophosphoglycerol -> Glycerol-3-phosphate + Glycerol  (cytosol)

290. Lysophospholipase L1 (2-acylglycerophosphoglycerol, n-C14:0) (periplasm), EC 3.1.1.5
   H2O + 1-Acyl-sn-glycero-3-phosphoglycerol tetradecanoyl -> H+ + Glycerophosphoglycerol + Myristic acid  (cytosol)

291. Lysophospholipase L1 (2-acylglycerophosphoglycerol, n-C14:1) (periplasm), EC 3.1.1.5
   H2O + 1-Acyl-sn-glycero-3-phosphoglycerol tetradec-7-enoyl -> H+ + Glycerophosphoglycerol + tetradecenoate  (cytosol)

292. Lysophospholipase L1 (2-acylglycerophosphoglycerol, n-C16:0) (periplasm), EC 3.1.1.5
   H2O + 1-Acyl-sn-glycero-3-phosphoglycerol hexadecanoyl -> H+ + Palmitate + Glycerophosphoglycerol  (cytosol)

293. Lysophospholipase L1 (2-acylglycerophosphoglycerol, n-C16:1) (periplasm), EC 3.1.1.5
   H2O + 1-Acyl-sn-glycero-3-phosphoglycerol hexadec-9-enoyl -> H+ + Glycerophosphoglycerol + hexadecenoate  (cytosol)

294. Lysophospholipase L1 (2-acylglycerophosphoglycerol, n-C18:0) (periplasm), EC 3.1.1.5
   H2O + 1-Acyl-sn-glycero-3-phosphoglycerol octadecanoyl -> H+ + ocdca + Glycerophosphoglycerol  (cytosol)

295. Lysophospholipase L1 (2-acylglycerophosphoglycerol, n-C18:1) (periplasm), EC 3.1.1.5
   H2O + 1-Acyl-sn-glycero-3-phosphoglycerol octadec-11-enoyl -> H+ + Glycerophosphoglycerol + octadecenoate  (cytosol)

296. Lysophospholipase L2 (2-acylglycerophosphotidate, n-C12:0), EC 3.1.1.5
   H2O + 2-dodecanoyl-sn-glycerol 3-phosphate -> H+ + Glycerol-3-phosphate + ddca  (cytosol)

297. Lysophospholipase L2 (2-acylglycerophosphotidate, n-C14:0), EC 3.1.1.5
   H2O + 2-tetradecanoyl-sn-glycerol 3-phosphate -> H+ + Glycerol-3-phosphate + Myristic acid  (cytosol)

298. Lysophospholipase L2 (2-acylglycerophosphotidate, n-C14:1), EC 3.1.1.5
   H2O + 2-tetradec-7-enoyl-sn-glycerol 3-phosphate -> H+ + Glycerol-3-phosphate + tetradecenoate  (cytosol)

299. Lysophospholipase L2 (2-acylglycerophosphotidate, n-C16:0), EC 3.1.1.5
   H2O + 2-hexadecanoyl-sn-glycerol 3-phosphate -> H+ + Glycerol-3-phosphate + Palmitate  (cytosol)

300. Lysophospholipase L2 (2-acylglycerophosphotidate, n-C16:1), EC 3.1.1.5
   H2O + 2-hexadec-9-enoyl-sn-glycerol 3-phosphate -> H+ + Glycerol-3-phosphate + hexadecenoate  (cytosol)

301. Lysophospholipase L2 (2-acylglycerophosphotidate, n-C18:0), EC 3.1.1.5
   H2O + 2-octadecanoyl-sn-glycerol 3-phosphate -> H+ + Glycerol-3-phosphate + ocdca  (cytosol)

302. Lysophospholipase L2 (2-acylglycerophosphotidate, n-C18:1), EC 3.1.1.5
   H2O + 2-octadec-11-enoyl-sn-glycerol 3-phosphate -> H+ + Glycerol-3-phosphate + octadecenoate  (cytosol)

303. Lysophospholipase L2 (2-acylglycerophosphoethanolamine, n-C12:0), EC 3.1.1.5
   H2O + 2-Acyl-sn-glycero-3-phosphoethanolamine dodecanoyl -> H+ + Glycerophosphoethanolamine + ddca  (cytosol)

304. Lysophospholipase L2 (2-acylglycerophosphoethanolamine, n-C14:0), EC 3.1.1.5
   H2O + 2-Acyl-sn-glycero-3-phosphoethanolamine tetradecanoyl -> H+ + Glycerophosphoethanolamine + Myristic acid  (cytosol)

305. Lysophospholipase L2 (2-acylglycerophosphoethanolamine, n-C14:1), EC 3.1.1.5
   H2O + 2-Acyl-sn-glycero-3-phosphoethanolamine tetradec-7-enoyl -> H+ + Glycerophosphoethanolamine + tetradecenoate  (cytosol)

306. Lysophospholipase L2 (2-acylglycerophosphoethanolamine, n-C16:0), EC 3.1.1.5
   H2O + 2-Acyl-sn-glycero-3-phosphoethanolamine (n-C16:0) -> H+ + Palmitate + Glycerophosphoethanolamine  (cytosol)

307. Lysophospholipase L2 (2-acylglycerophosphoethanolamine, n-C16:1), EC 3.1.1.5
   H2O + 2-Acyl-sn-glycero-3-phosphoethanolamine hexadec-9-enoyl -> H+ + Glycerophosphoethanolamine + hexadecenoate  (cytosol)

308. Lysophospholipase L2 (2-acylglycerophosphoethanolamine, n-C18:0), EC 3.1.1.5
   H2O + 2-Acyl-sn-glycero-3-phosphoethanolamine (n-C18:0) -> H+ + Glycerophosphoethanolamine + ocdca  (cytosol)

309. Lysophospholipase L2 (2-acylglycerophosphoethanolamine, n-C18:1), EC 3.1.1.5
   H2O + 2-Acyl-sn-glycero-3-phosphoethanolamine octadec-11-enoyl -> H+ + Glycerophosphoethanolamine + octadecenoate  (cytosol)

310. Lysophospholipase L2 (2-acylglycerophosphoglycerol, n-C12:0), EC 3.1.1.5
   H2O + 2-Acyl-sn-glycero-3-phosphoglycerol dodecanoyl -> H+ + ddca + Glycerophosphoglycerol  (cytosol)

311. Lysophospholipase L2 (2-acylglycerophosphoglycerol, n-C14:0), EC 3.1.1.5
   H2O + 2-Acyl-sn-glycero-3-phosphoglycerol tetradecanoyl -> H+ + Glycerophosphoglycerol + Myristic acid  (cytosol)

312. Lysophospholipase L2 (2-acylglycerophosphoglycerol, n-C14:1), EC 3.1.1.5
   H2O + 2-Acyl-sn-glycero-3-phosphoglycerol tetradec-7-enoyl -> H+ + Glycerophosphoglycerol + tetradecenoate  (cytosol)

313. Lysophospholipase L2 (2-acylglycerophosphoglycerol, n-C16:0), EC 3.1.1.5
   H2O + 2-Acyl-sn-glycero-3-phosphoglycerol hexadecanoyl -> H+ + Palmitate + Glycerophosphoglycerol  (cytosol)

314. Lysophospholipase L2 (2-acylglycerophosphoglycerol, n-C16:1), EC 3.1.1.5
   H2O + 2-Acyl-sn-glycero-3-phosphoglycerol hexadec-9-enoyl -> H+ + Glycerophosphoglycerol + hexadecenoate  (cytosol)

315. Lysophospholipase L2 (2-acylglycerophosphoglycerol, n-C18:0), EC 3.1.1.5
   H2O + 2-Acyl-sn-glycero-3-phosphoglycerol octadecanoyl -> H+ + ocdca + Glycerophosphoglycerol  (cytosol)

316. Lysophospholipase L2 (2-acylglycerophosphoglycerol, n-C18:1), EC 3.1.1.5
   H2O + 2-Acyl-sn-glycero-3-phosphoglycerol octadec-11-enoyl -> H+ + Glycerophosphoglycerol + octadecenoate  (cytosol)

317. Lysyl-tRNA synthetase, EC 6.1.1.6
   ATP + L-Lysine + H+ + tRNA(Lys) -> PPi + AMP + L-Lysine-tRNA (Lys)  (cytosol)

318. murein L,D-carboxypeptidase (murein5px4p) (periplasm), EC 3.4.17.13
   H2O + two disacharide linked murein units, pentapeptide crosslinked tetrapeptide (A2pm->D-ala) (middle of chain) <-> Ala-Ala + two disacharide linked murein units, tripeptide crosslinked tetrapeptide (A2pm->D-ala) (middle of chain)  (cytosol)

319. murein L,D-carboxypeptidase (murein5p5p) (periplasm), EC 3.4.17.13
   H2O + two linked disacharide pentapeptide murein units (uncrosslinked, middle of chain) <-> Ala-Ala + two linked disacharide pentapeptide and tripeptide murein units (uncrosslinked, middle of chain)  (cytosol)

320. 5'-nucleotidase (dIMP), EC 3.1.3.5
   H2O + dIMP -> Phosphate + H+ + Deoxyinosine  (cytosol)

321. Nucleoside triphosphate tripolyhydrolase, EC 3.1.5.1
   H2O + GTP -> H+ + Guanosine + Triphosphate  (cytosol)

322. polyphosphate kinase, EC 2.7.4.1
   ATP + Phosphate + H+ <-> ADP + PPi  (cytosol)

323. protoporphyrinogen oxidase (aerobic), EC 1.3.3.4
   1.5 O2 + ProtoporphyrinogenIX -> 3 H2O + Protoporphyrin  (cytosol)

324. ferrochelatase
   Fe2+ + Protoporphyrin <-> Heme + 2 H+  (cytosol)

325. protoporphyrinogen oxidase (anaerobic), EC 1.3.3.4
   3 Fumarate + ProtoporphyrinogenIX -> 3 Succinate + Protoporphyrin  (cytosol)

326. L-sorbitol dehydrogenase (L-sorbose-producing), EC 1.1.1.14
   NADH + H+ + L-Sorbose -> NAD + D-Gulitol  (cytosol)

327. 1,4-alpha-glucan branching enzyme, EC 2.4.1.18
   Amylose <-> Glycogen  (cytosol)

328. cpd00155 phosphorylase, EC 2.4.1.1
   Phosphate + H+ + Glycogen <-> Glucose-1-phosphate + glycogen(n-1)  (cytosol)

329. glycogen phosphorylase, EC 2.4.1.1
   Phosphate + H+ + branching glycogen <-> Glucose-1-phosphate + glycogen(n-1)branch  (cytosol)

330. glycogen synthase (ADPGlc), EC 2.4.1.21
   ADPglucose + glycogen(n-1) <-> ADP + Glycogen  (cytosol)

331. 1,4-alpha-glucan branching enzyme (glycogen -> bglycogen), EC 2.4.1.18
   Glycogen <-> branching glycogen  (cytosol)

332. glycogen synthase (UDPGlc), EC 2.4.1.11
   UDP-glucose + glycogen(n-1) <-> UDP + Glycogen  (cytosol)

333. glutamate-5-semialdehyde dehydrogenase, EC 1.2.1.41
   NADH + L-Glutamyl 5-phosphate <-> NAD + Phosphate + L-Glutamate5-semialdehyde  (cytosol)

334. fatty-acid--CoA ligase (n-C26:0), peroxisomal, EC 6.2.1.3
   ATP + CoA + H+ + hexacosanoate -> PPi + AMP + Hexacosanoyl-CoA  (cytosol)

335. fatty-acid--CoA ligase (n-C24:0), peroxisomal, EC 6.2.1.3
   ATP + CoA + H+ + tetracosanoate -> PPi + AMP + Lignoceroyl-CoA  (cytosol)

336. fatty-acid--CoA ligase (octadecynoate), EC 6.2.1.3
   ATP + CoA + H+ + octadecynoate -> PPi + AMP + Octadecynoyl-CoA  (cytosol)

337. 3-hydroxyacyl-CoA dehydratase (3-hydroxyhexacosyl-CoA), peroxisomal, EC 4.2.1.17
   H2O + trans-Hexacos-2-enoyl-CoA <-> (S)-3-Hydroxyhexacosyl-CoA  (cytosol)

338. biotin synthase, EC 2.8.1.6
   S + Dethiobiotin -> 2 H+ + BIOT  (cytosol)

339. 4-amino-5-hydroxymethyl-2-methylpyrimidine synthetase
   AIR -> Phosphate + Glycolaldehyde + Toxopyrimidine  (cytosol)

340. dihydroxy-acid dehydratase (2,3-dihydroxy-3-methylpentanoate), EC 4.2.1.9
   2,3-Dihydroxy-3-methylvalerate -> H2O + (R)-2-Oxo-3-methylpentanoate  (cytosol)

341. alpha-amylase, EC 3.2.1.1
   Starch <-> Dextrin  (cytosol)

342. alpha-N-arabinofuranosidase, EC 3.2.1.55
   2 H2O + Arabinan <-> 3 L-Arabinose  (cytosol)

343. Salicin 6-phosphate glucohydrolase, EC 3.2.1.86
   H2O + Salicin-6P -> D-glucose-6-phosphate + Saligenin  (cytosol)

344. xylan 1,4-beta-xylosidase, EC 3.2.1.37
   H2O + 1,4-beta-D-Xylan <-> Xylose  (cytosol)

345. fatty-acid--CoA ligase (Iso-C16:1), EC 6.2.1.3
   ATP + CoA + Fatty acid (Iso-C16:1) -> PPi + AMP + Iso-C16:1 CoA  (cytosol)

346. fatty-acid--CoA ligase (anteiso-C17:1), EC 6.2.1.3
   ATP + CoA + Fatty acid (Anteiso-C17:1) -> PPi + AMP + Anteiso-C17:1 CoA  (cytosol)

347. fatty-acid--CoA ligase (Iso-C17:1), EC 6.2.1.3
   ATP + CoA + Fatty acid (Iso-C17:1) -> PPi + AMP + Iso-C17:1 CoA  (cytosol)

348. dCMP deaminase (CMP), EC 3.5.4.12
   H2O + CMP + H+ -> NH3 + UMP  (cytosol)

349. UDPMurAc(oyl-L-Ala-D-gamma-Glu-L-Lys-D-Ala-D-Ala):undecaprenyl-, EC 2.7.8.13
   Undecaprenylphosphate + UDP-N-acetylmuramoyl-L-alanyl-D-glutamyl-L-lysyl-D-alanyl-D-alanine <-> UMP + N-acetylmuramoyl-L-alanyl-D-glutamyl-L-lysyl-D-alanyl-D-alanine-diphosphoundecaprenol  (cytosol)

350. UDP-N-acetylglucosamine-N-acetylmuramyl-(pentapeptide)pyrophosphoryl-undecaprenol N-acetylglucosamine transferase, EC 2.4.1.227
   UDP-N-acetylglucosamine + N-acetylmuramoyl-L-alanyl-D-glutamyl-L-lysyl-D-alanyl-D-alanine-diphosphoundecaprenol <-> UDP + Undecaprenyl-diphospho-N-acetylmuramoyl-(N-acetylglucosamine)-L-alanyl-D-glutamyl-L-lysyl-D-alanyl-D-alanine  (cytosol)

351. Undecaprenyl-diphospho-N-acetylmuramoyl-(N-acetylglucosamine)-, EC 6.3.1.2
   ATP + NH3 + Undecaprenyl-diphospho-N-acetylmuramoyl-(N-acetylglucosamine)-L-alanyl-D-glutamyl-L-lysyl-D-alanyl-D-alanine -> ADP + Phosphate + H+ + Undecaprenyl-diphospho-N-acetylmuramoyl-(N-acetylglucosamine)-L-alanyl-D-glutaminyl-L-lysyl-D-alanyl-D-alanine  (cytosol)

352. NAD kinase (GTP), EC 2.7.1.23
   NAD + GTP -> NADP + GDP  (cytosol)

353. NAD kinase (dGTP), EC 2.7.1.23
   NAD + dGTP -> NADP + dGDP  (cytosol)

354. NAD kinase (dTTP), EC 2.7.1.23
   NAD + TTP -> NADP + dTDP  (cytosol)

355. cob(I)alamin adenosyltransferase, EC 2.5.1.17
   H2O + ATP + Cbl <-> Phosphate + PPi + Calomide  (cytosol)

356. CDP-glycerol:poly(glycerophosphate) glycerophosphotransferase, EC 2.7.8.12
   45 CDPglycerol + N-Acetyl-beta-D-mannosaminyl-1,4-N-acetyl-D- glucosaminyldiphosphoundecaprenol -> 45 CMP + Prenol-45n teichoic acid  (cytosol)

357. Teichoic acid (unsubstituted) export, EC 3.6.3.40
   Prenol-45n teichoic acid + Peptidoglycan polymer (n-1 subunits) -> Undecaprenylphosphate + glycerol teichoic acid (n=45), linked, unsubstituted  (cytosol)

358. Teichoic acid (D-alanine substituted) export, EC 3.6.3.40
   Prenol-45n teichoic acid-alanine substituted + Peptidoglycan polymer (n-1 subunits) -> Undecaprenylphosphate + glycerol teichoic acid (n=45), linked, D-ala substituted  (cytosol)

359. isoheptadecanoyl-Diacylglycerol kinase, EC 2.7.1.107
   ATP + 1,2-Diisoheptadecanoyl-sn-glycerol -> ADP + 1,2-diisoheptadecanoyl-sn-glycerol 3-phosphate  (cytosol)

360. anteisoheptadecanoyl-Diacylglycerol kinase, EC 2.7.1.107
   ATP + 1,2-Dianteisoheptadecanoyl-sn-glycerol -> ADP + 1,2-dianteisoheptadecanoyl-sn-glycerol 3-phosphate  (cytosol)

361. isotetradecanoyl-Diacylglycerol kinase, EC 2.7.1.107
   ATP + 1,2-Diisotetradecanoyl-sn-glycerol -> ADP + 1,2-diisotetradecanoyl-sn-glycerol 3-phosphate  (cytosol)

362. isopentadecanoyl-Diacylglycerol kinase, EC 2.7.1.107
   ATP + 1,2-Diisopentadecanoyl-sn-glycerol -> ADP + 1,2-diisopentadecanoyl-sn-glycerol 3-phosphate  (cytosol)

363. anteisopentadecanoyl-Diacylglycerol kinase, EC 2.7.1.107
   ATP + 1,2-Dianteisopentadecanoyl-sn-glycerol -> ADP + 1,2-dianteisopentadecanoyl-sn-glycerol 3-phosphate  (cytosol)

364. isohexadecanoyl-Diacylglycerol kinase, EC 2.7.1.107
   ATP + 1,2-Diisohexadecanoyl-sn-glycerol -> ADP + 1,2-diisohexadecanoyl-sn-glycerol 3-phosphate  (cytosol)

365. palmitoyl-lipoteichoic acid synthesis (n=24), linked, unsubstituted, EC 2.7.8.12
   24 CDPglycerol + Diglucosyl-1,2 dipalmitoylglycerol -> 24 CMP + Palmitoyllipoteichoic acid (n=24), linked, unsubstituted  (cytosol)

366. myristoyl-lipoteichoic acid synthesis (n=24), linked, unsubstituted, EC 2.7.8.12
   24 CDPglycerol + Diglucosyl-1,2 dimyristoylglycerol -> 24 CMP + Myristoyllipoteichoic acid (n=24), linked, unsubstituted  (cytosol)

367. stearoyl-lipoteichoic acid synthesis (n=24), linked, unsubstituted, EC 2.7.8.12
   24 CDPglycerol + Diglucosyl-1,2 distearoylglycerol -> 24 CMP + Stearoyllipoteichoic acid (n=24), linked, unsubstituted  (cytosol)

368. isoheptadecanoyl-lipoteichoic acid synthesis (n=24), linked, unsubstituted, EC 2.7.8.12
   24 CDPglycerol + Diglucosyl-1,2 diisoheptadecanoylglycerol -> 24 CMP + Isoheptadecanoyllipoteichoic acid (n=24), linked, unsubstituted  (cytosol)

369. anteisoheptadecanoyl-lipoteichoic acid synthesis (n=24), linked, unsubstituted, EC 2.7.8.12
   24 CDPglycerol + Diglucosyl-1,2 dianteisoheptadecanoylglycerol -> 24 CMP + Anteisoheptadecanoyllipoteichoic acid (n=24), linked, unsubstituted  (cytosol)

370. isotetradecanoyl-lipoteichoic acid synthesis (n=24), linked, unsubstituted, EC 2.7.8.12
   24 CDPglycerol + Diglucosyl-1,2 diisotetradecanoylglycerol -> 24 CMP + Isotetradecanoyllipoteichoic acid (n=24), linked, unsubstituted  (cytosol)

371. isopentadecanoyl-lipoteichoic acid synthesis (n=24), linked, unsubstituted, EC 2.7.8.12
   24 CDPglycerol + Diglucosyl-1,2 diisopentadecanoylglycerol -> 24 CMP + Isopentadecanoyllipoteichoic acid (n=24), linked, unsubstituted  (cytosol)

372. anteisopentadecanoyl-lipoteichoic acid synthesis (n=24), linked, unsubstituted, EC 2.7.8.12
   24 CDPglycerol + Diglucosyl-1,2 dianteisopentadecanoylglycerol -> 24 CMP + Anteisopentadecanoyllipoteichoic acid (n=24), linked, unsubstituted  (cytosol)

373. isohexadecanoyl-lipoteichoic acid synthesis (n=24), linked, unsubstituted, EC 2.7.8.12
   24 CDPglycerol + Diglucosyl-1,2 diisohexadecanoylglycerol -> 24 CMP + Isohexadecanoyllipoteichoic acid (n=24), linked, unsubstituted  (cytosol)

374. fatty-acid--CoA ligase (Iso-C14:0), EC 6.2.1.3
   ATP + CoA + H+ + fa1 -> PPi + AMP + Iso-C14:0 CoA  (cytosol)

375. fatty-acid--CoA ligase (anteiso-C15:0), EC 6.2.1.3
   ATP + CoA + H+ + fa4 -> PPi + AMP + Anteiso-C15:0 CoA  (cytosol)

376. fatty-acid--CoA ligase (Iso-C15:0), EC 6.2.1.3
   ATP + CoA + H+ + fa3 -> PPi + AMP + Iso-C15:0 CoA  (cytosol)

377. fatty-acid--CoA ligase (Iso-C16:0), EC 6.2.1.3
   ATP + CoA + H+ + fa6 -> PPi + AMP + Iso-C16:0 CoA  (cytosol)

378. fatty-acid--CoA ligase (anteiso-C17:0), EC 6.2.1.3
   ATP + CoA + H+ + fa12 -> PPi + AMP + Anteiso-C17:0 CoA  (cytosol)

379. fatty-acid--CoA ligase (Iso-C17:0), EC 6.2.1.3
   ATP + CoA + H+ + fa11 -> PPi + AMP + Iso-C17:0 CoA  (cytosol)

380. S-Adenosyl-L-methionine:tRNA (guanine-N1-)-methyltransferase, EC 2.1.1.31
   S-Adenosyl-L-methionine + tRNA guanine -> S-Adenosyl-homocysteine + H+ + tRNA containing N1-methylguanine  (cytosol)

381. S-Adenosyl-L-methionine:tRNA (guanine-N7-)-methyltransferase, EC 2.1.1.33
   S-Adenosyl-L-methionine + tRNA guanine -> S-Adenosyl-homocysteine + tRNA containing N7-methylguanine  (cytosol)

382. rxn11599, EC 3.5.2.6
   H2O + Penicillin G -> H+ + Benzylpenicilloic acid  (cytosol)

383. adenine phosphoribosyltransferase, EC 2.4.2.7
   PPi + AICAR <-> PRPP + C04051  (cytosol)

384. 3-Hydroxybutyryl-CoA-hydratase
   H2O + Crotonyl-CoA <-> 3-Hydroxybutyryl-CoA  (cytosol)

385. 3-Hydroxybutyryl-CoA-reductase
   NAD + 3-Hydroxybutyryl-CoA <-> NADH + H+ + Acetoacetyl-CoA  (cytosol)

386. ferredoxin-NADP reductase, EC 1.18.1.2
   NADP + H+ + ferrodoxin (reduced form 4:2) <-> NADPH + ferrodoxin (oxidized form 4:2)  (cytosol)

387. proline oxidase, EC 1.5.1.2
   L-Proline + Ubiquinone-8 -> H+ + 1-Pyrroline-5-carboxylate + Ubiquinol-8  (cytosol)

388. Peptidoglycan subunit synthesis
   2 Undecaprenyl-diphospho-N-acetylmuramoyl--N-acetylglucosamine-L-ala-D-glu-meso-2-6-diaminopimeloyl-D-ala-D-ala -> 2 H+ + 2 Bactoprenyl diphosphate + two linked disacharide pentapeptide murein units (uncrosslinked, middle of chain)  (cytosol)

389. ATP:N-acetyl-D-hexosamine 1-phosphotransferase, EC 2.7.1.162
   ATP + N-Acetyl-D-hexosamine <-> ADP + N-Acetyl-alpha-D-hexosamine 1-phosphate  (cytosol)

390. [enzyme]-S-sulfanylcysteine:tRNA-uridine sulfurtransferase(ATP-hydrolysing), EC 2.8.1.4
   ATP + tRNA uridine + C15812 <-> PPi + AMP + C15811 + tRNA containing s2U  (cytosol)

391. ATP:[protein]-L-tyrosine O-phosphotransferase (receptor-type), EC 2.7.10.1, 2.7.10.2, 2.7.12.1, 2.7.12.2
   ATP + Protein tyrosine -> ADP + Protein tyrosine phosphate  (cytosol)

392. Protein-tyrosine-phosphate phosphohydrolase, EC 3.1.3.48
   H2O + Protein tyrosine phosphate -> Phosphate + H+ + Protein tyrosine  (cytosol)